# Glutathione metabolism - Bifidobacterium subtile
KEGG pathway bsue00480
Organism: Bifidobacterium subtile (Prokaryotes > Bacteria > Actinomycetota > Bifidobacterium)
Derived from the reference map by orthology, which does not show that the pathway is active here.
Class: Metabolism > Metabolism of other amino acids

[Reactions]
* L-Glutamate => gamma-L-Glutamyl-L-cysteine. ATP + L-Glutamate + L-Cysteine <=> ADP + Orthophosphate + gamma-L-Glutamyl-L-cysteine (R00894, EC 6.3.2.2). Catalysed by glutamate---cysteine ligase: BS3272_02935.
* 5-Oxoproline => L-Glutamate. ATP + 5-Oxoproline + 2 H2O <=> ADP + Orthophosphate + L-Glutamate (R00251, EC 3.5.2.9). Catalysed by 5-oxoprolinase (ATP-hydrolysing) subunit A: BS3272_02460.
* Glutathione => Glutathione disulfide. Hydrogen peroxide + 2 Glutathione <=> Glutathione disulfide + 2 H2O (R00274, EC 1.11.1.9). Catalysed by glutathione peroxidase: BS3272_07850.
* Cys-Gly => Glycine + L-Cysteine. Cys-Gly + H2O <=> L-Cysteine + Glycine (R00899, EC 3.4.11.2). Catalysed by aminopeptidase N: pepN (BS3272_07585).
* R-S-Cysteinylglycine => S-Substituted L-cysteine + Glycine. R-S-Cysteinylglycine + H2O <=> S-Substituted L-cysteine + Glycine (R04951, EC 3.4.11.2). Catalysed by aminopeptidase N: pepN.
* NADP+ => NADPH. Isocitrate + NADP+ <=> 2-Oxoglutarate + CO2 + NADPH + H+ (R00267, EC 1.1.1.42). Catalysed by isocitrate dehydrogenase: BS3272_05005.
* NADP+ => NADPH. 6-Phospho-D-gluconate + NADP+ <=> D-Ribulose 5-phosphate + CO2 + NADPH + H+ (R01528, EC 1.1.1.44). Catalysed by 6-phosphogluconate dehydrogenase: gndA (BS3272_00690), gnd (BS3272_06670), gnd (BS3272_07600).
* NADP+ => NADPH. beta-D-Glucose 6-phosphate + NADP+ <=> D-Glucono-1,5-lactone 6-phosphate + NADPH + H+ (R02736, EC 1.1.1.363, 1.1.1.49). Catalysed by glucose-6-phosphate 1-dehydrogenase: BS3272_00735.
